D-Amino acid metabolism - Jatrophihabitans cynanchi
KEGG pathway jcy00470
Organism: Jatrophihabitans cynanchi (Prokaryotes > Bacteria > Actinomycetota > Jatrophihabitans)
The steps and any description are KEGG's general ones. This genome's genes are matched to them by orthology.
Only part of this genome's gene assignments is listed here.
Class: Metabolism > Metabolism of other amino acids

## Reactions
2,5-Dioxopentanoate => 2-Oxoglutarate. 2,5-Dioxopentanoate + NADP+ + H2O <=> 2-Oxoglutarate + NADPH + H+ (R00264, EC 1.2.1.26). Catalysed by 2,5-dioxopentanoate dehydrogenase: M6B22_09545; 2,5-dioxopentanoate dehydrogenase: M6B22_06700.
L-Alanine <=> D-Alanine (R00401, EC 5.1.1.1). Catalysed by alanine racemase: alr (M6B22_08635).
D-Alanine => D-Alanyl-D-alanine. ATP + 2 D-Alanine <=> ADP + Orthophosphate + D-Alanyl-D-alanine (R01150, EC 6.3.2.4). Catalysed by D-alanine-D-alanine ligase: M6B22_03490.
D-Glutamine => D-Glutamate. D-Glutamine + H2O <=> D-Glutamate + Ammonia (R01579, EC 3.5.1.2). Catalysed by phosphoribosylformylglycinamidine synthase subunit PurQ / glutaminase: purQ (M6B22_11540).
D-Glutamate => UDP-N-acetylmuramoyl-L-alanyl-D-glutamate. ATP + UDP-N-acetylmuramoyl-L-alanine + D-Glutamate <=> ADP + Orthophosphate + UDP-N-acetylmuramoyl-L-alanyl-D-glutamate (R02783, EC 6.3.2.9). Catalysed by UDP-N-acetylmuramoylalanine--D-glutamate ligase: murD (M6B22_20070).
L-Glutamate <=> D-Glutamate (R00260, EC 5.1.1.3). Catalysed by glutamate racemase: murI (M6B22_05285).
D-Phenylalanine => Phenylpyruvate. D-Phenylalanine + H2O + Quinone <=> Phenylpyruvate + Ammonia + Hydroquinone (R01374, EC 1.4.5.1). Catalysed by D-amino-acid dehydrogenase: M6B22_05935.
LL-2,6-Diaminoheptanedioate <=> meso-2,6-Diaminoheptanedioate (R02735, EC 5.1.1.7). Catalysed by diaminopimelate epimerase: dapF (M6B22_01455).
meso-2,6-Diaminoheptanedioate => L-Lysine. meso-2,6-Diaminoheptanedioate <=> L-Lysine + CO2 (R00451, EC 4.1.1.20). Catalysed by diaminopimelate decarboxylase: lysA (M6B22_11345), lysA (M6B22_19485), lysA (M6B22_19575).
